A KEGG organism pathway
Organism: Mitsuaria sp. 7 (Prokaryotes > Bacteria > Betaproteobacteria > Roseateles)
Derived from the reference map by orthology, which does not show that the pathway is active here.

## Genes
- ABE85_26465: single-stranded DNA exonuclease [K07462; EC 3.1.-.-]
- ABE85_23945: single-stranded DNA-binding protein [K03111]
- ABE85_17430: hypothetical protein [K03584]
- recR (ABE85_12915): recombination protein RecR [K06187]
- recA (ABE85_23785): recombinase A [K03553]
- ABE85_26615: DNA polymerase I [K02335; EC 2.7.7.7]
- ABE85_25405: ATP-dependent DNA helicase RuvA [K03550]
- ABE85_25400: ATP-dependent DNA helicase RuvB [K03551; EC 5.6.2.4]
- ABE85_16480: Holliday junction resolvase [K01159; EC 3.1.21.10]
- ABE85_22470: ATP-dependent DNA helicase RecG [K03655; EC 5.6.2.4]
- dnaE (ABE85_12000): DNA polymerase III subunit alpha [K02337; EC 2.7.7.7]
- ABE85_23250: DNA polymerase III subunit beta [K02338; EC 2.7.7.7]
- ABE85_12925: hypothetical protein [K02343; EC 2.7.7.7]
- ABE85_24725: DNA polymerase III subunit delta [K02340; EC 2.7.7.7]
- ABE85_04240: hypothetical protein [K02341; EC 2.7.7.7]
- ABE85_02705: DNA polymerase III subunit epsilon [K02342; EC 2.7.7.7]
- ABE85_22845: DNA polymerase III subunit epsilon [K02342; EC 2.7.7.7]
- ABE85_11025: hypothetical protein [K02339; EC 2.7.7.7]
- ABE85_20855: primosomal protein N' [K04066; EC 5.6.2.4]
- ABE85_13725: single-stranded DNA-binding protein [K02686]

The pathway described above: Homologous recombination - Mitsuaria sp. 7
KEGG pathway miu03440
Class: Genetic Information Processing > Replication and repair
